Organism: Chondromyces crocatus. Proteins placed by automatic annotation (unreviewed entries).

Sub-pathway: UMP from uridine
Step 1 of 1: uridine/cytidine kinase (EC 2.7.1.48). Genes: udk (CMC5_042100, A0A0K1EHC0)
  uridine + ATP = UMP + ADP + H(+) [RHEA:16825]
  cytidine + ATP = CMP + ADP + H(+) [RHEA:24674]

Pathway: UMP biosynthesis via salvage pathway (pyrimidine metabolism) in Chondromyces crocatus.
